L-tyrosine biosynthesis in Streptomyces candidus

Class: Amino-acid biosynthesis. Proteins placed by automatic annotation (unreviewed entries).

Sub-pathway: (4-hydroxyphenyl)pyruvate from prephenate (NAD(+) route)
Step 1 of 1: prephenate dehydrogenase (EC 1.3.1.12). Genes: HNQ79_003011 (A0A7X0HF76)
  prephenate + NAD(+) = 3-(4-hydroxyphenyl)pyruvate + CO2 + NADH [RHEA:13869]
